3-deoxy-D-manno-octulosonate biosynthesis in Marinobacterium mangrovicola

Class: Carbohydrate biosynthesis. Proteins placed by automatic annotation (unreviewed entries).

Sub-pathway: 3-deoxy-D-manno-octulosonate from D-ribulose 5-phosphate
Step 2 of 3: 3-deoxy-8-phosphooctulonate synthase (EC 2.5.1.55). Genes: kdsA (CLV83_3523, A0A4R1G8Z9)
  D-arabinose 5-phosphate + phosphoenolpyruvate + H2O = 3-deoxy-alpha-D-manno-2-octulosonate-8-phosphate + phosphate [RHEA:14053]
